# Starch and sucrose metabolism - Dialister hominis
KEGG pathway dho00500
Organism: Dialister hominis (Prokaryotes > Bacteria > other Bacillota > Dialister)
Genes are placed on KEGG's reference pathway by orthology. The organism may not use every step.
Class: Metabolism > Carbohydrate metabolism

## Reactions
* D-Glucose 1-phosphate => UDP-glucose. UTP + D-Glucose 1-phosphate <=> Diphosphate + UDP-glucose (R00289, EC 2.7.7.9). Catalysed by UTP--glucose-1-phosphate uridylyltransferase: gtaB_1 (Dia5BBH33_01610), gtaB_2 (Dia5BBH33_07470), gtaB1 (Dia5BBH33_15490), gtaB_3 (Dia5BBH33_15570), gtaB_4 (Dia5BBH33_15670).
* D-Glucose 6-phosphate <=> D-Fructose 6-phosphate (R00771, EC 5.3.1.9). Catalysed by glucose-6-phosphate isomerase: pgi (Dia5BBH33_06350).
* D-Fructose => D-Fructose 6-phosphate. ATP + D-Fructose <=> ADP + D-Fructose 6-phosphate (R00760, EC 2.7.1.4). Catalysed by fructokinase: Dia5BBH33_17040, Dia5BBH33_17050.
